Organism: Lachancea nothofagi CBS 11611. Proteins placed by automatic annotation (unreviewed entries).

Sub-pathway: GMP from XMP (L-Gln route)
Step 1 of 1: GMP synthase (glutamine-hydrolyzing) (EC 6.3.5.2). Genes: LANO_0H17084G (A0A1G4KMT8)
  XMP + L-glutamine + ATP + H2O = GMP + L-glutamate + AMP + diphosphate + 2 H(+) [RHEA:11680]

Pathway: GMP biosynthesis (purine metabolism) in Lachancea nothofagi CBS 11611.
